4 hydroxyphenylacetate catabolism in Pedobacter psychrophilus CCM 8644
Subsystem of EMBL GEMs Pedobacter psychrophilus CCM 8644, a genome-scale metabolic model of Pedobacter psychrophilus CCM 8644. It holds 4 reactions and 3 genes.
The model file names no subsystems; reactions are grouped by the subsystem or pathway that their identifiers have in BiGG, VMH, KEGG or MetaCyc, so a group may be only a fragment of its pathway.

reaction | equation | compartment | EC | gene rule | PMID
4HOXPACMOF: 4 hydroxyphenylacetate 3 monooxygenase FADH2 | FADH2 + O2 + 4-Hydroxyphenylacetate -> FAD + H2O + 3-4-Dihydroxyphenylacetate | cytosol | 1.14.14.9 | - | -
DHPDO: 3 4 dihydroxyphenylacetate 2 3 dioxygenase | O2 + 3-4-Dihydroxyphenylacetate -> H+ + 2-Hydroxy-5-carboxymethylmuconate-Semialdehyde | cytosol | 1.13.11.15 | - | -
CMHMI: 5 carboxymethyl 2 hydroxymuconate delta isomerase | 5-Carboxymethyl-2-hydroxymuconate -> 5-Carboxy-2-oxohept-3-enedioate | cytosol | 5.3.3.10 | WP_068821038.1 | -
OPTCCL: 5 carboxy 2 oxohept 3 enedioate decarboxylation | H+ + 5-Carboxy-2-oxohept-3-enedioate -> CO2 + 2-Hydroxyhepta-2-4-dienedioate | cytosol | - | WP_068821056.1 or WP_068821115.1 | -